EMBL GEMs Kaistia adipata DSM 17808: Glycerophospholipid metabolism
Organism: Kaistia adipata DSM 17808
144 reactions and 20 genes.
The model file names no subsystems; reactions are grouped by the subsystem or pathway that their identifiers have in BiGG, VMH, KEGG or MetaCyc, so a group may be only a fragment of its pathway.

1. Acyl-(acyl carrier protein):phosphate acyltransferase (C12:0)
   Dodecanoyl-ACP (n-C12:0ACP) + H+ + Phosphate → Acyl carrier protein + Dodecanoly-phosphate (n-C12:0)  (cytosol)
   Genes: WP_035829872.1 or (WP_018184237.1 and WP_035829872.1)

2. Acyl-phosphate:glycerol-3-phosphate acyltransferase (C12:0)
   Dodecanoly-phosphate (n-C12:0) + Glycerol 3-phosphate → 1-dodecanoyl-sn-glycerol 3-phosphate + H+ + Phosphate  (cytosol)
   Genes: WP_051231673.1

3. 1-tetradecanoyl-sn-glycerol 3-phosphate O-acyltransferase (n-C12:0), EC 2.3.1.51
   1-dodecanoyl-sn-glycerol 3-phosphate + Dodecanoyl-ACP (n-C12:0ACP) → Acyl carrier protein + 1,2-didodecanoyl-sn-glycerol 3-phosphate  (cytosol)
   Genes: WP_029075164.1

4. CDP-diacylglycerol synthetase (n-C12:0), EC 2.7.7.41
   CTP + H+ + 1,2-didodecanoyl-sn-glycerol 3-phosphate → CDP-1,2-didodecanoylglycerol + Diphosphate  (cytosol)
   Genes: WP_084639821.1 or WP_084639999.1

5. Phosphatidylglycerol synthase (n-C12:0), EC 2.7.8.5
   CDP-1,2-didodecanoylglycerol + Glycerol 3-phosphate → CMP + H+ + Phosphatidylglycerophosphate (didodecanoyl, n-C12:0)  (cytosol)
   Genes: WP_051231074.1

6. Phosphatidylserine syntase (n-C12:0), EC 2.7.8.8
   CDP-1,2-didodecanoylglycerol + L-Serine → CMP + H+ + Phosphatidylserine (didodecanoyl, n-C12:0)  (cytosol)

7. Phosphatidylserine decarboxylase (n-C12:0), EC 4.1.1.65
   H+ + Phosphatidylserine (didodecanoyl, n-C12:0) → CO2 + Phosphatidylethanolamine (didodecanoyl, n-C12:0)  (cytosol)
   Genes: WP_029073827.1

8. Acylphosphatase (C12:0)
   Dodecanoly-phosphate (n-C12:0) + H2O → Dodecanoate (n-C12:0) + 2 H+ + Phosphate  (cytosol)
   Genes: WP_029075432.1

9. 2-acyl-glycerophospho-ethanolamine acyltransferase (n-C12:0)
   2-Acyl-sn-glycero-3-phosphoethanolamine (n-C12:0) + ATP + Dodecanoate (n-C12:0) → AMP + Phosphatidylethanolamine (didodecanoyl, n-C12:0) + Diphosphate  (cytosol)
   Genes: WP_029075813.1 or WP_084639786.1

10. 2-acyl-glycerophospho-glycerol acyltransferase (n-C12:0)
   2-Acyl-sn-glycero-3-phosphoglycerol (n-C12:0) + ATP + Dodecanoate (n-C12:0) → AMP + Phosphatidylglycerol (didodecanoyl, n-C12:0) + Diphosphate  (cytosol)
   Genes: WP_029075813.1 or WP_084639786.1

11. Acyl-(acyl carrier protein):phosphate acyltransferase (C14:0)
   H+ + Myristoyl-ACP (n-C14:0ACP) + Phosphate → Acyl carrier protein + Tetradecanoyl-phosphate (n-C14:0)  (cytosol)
   Genes: WP_035829872.1 or (WP_018184237.1 and WP_035829872.1)

12. Acyl-phosphate:glycerol-3-phosphate acyltransferase (C14:0)
   Glycerol 3-phosphate + Tetradecanoyl-phosphate (n-C14:0) → 1-tetradecanoyl-sn-glycerol 3-phosphate + H+ + Phosphate  (cytosol)
   Genes: WP_051231673.1

13. 1-tetradecanoyl-sn-glycerol 3-phosphate O-acyltransferase (n-C14:0), EC 2.3.1.51
   1-tetradecanoyl-sn-glycerol 3-phosphate + Myristoyl-ACP (n-C14:0ACP) → Acyl carrier protein + 1,2-ditetradecanoyl-sn-glycerol 3-phosphate  (cytosol)
   Genes: WP_029075164.1

14. CDP-diacylglycerol synthetase (n-C14:0), EC 2.7.7.41
   CTP + H+ + 1,2-ditetradecanoyl-sn-glycerol 3-phosphate → CDP-1,2-ditetradecanoylglycerol + Diphosphate  (cytosol)
   Genes: WP_084639821.1 or WP_084639999.1

15. Phosphatidylglycerol synthase (n-C14:0)
   CDP-1,2-ditetradecanoylglycerol + Glycerol 3-phosphate → CMP + H+ + Phosphatidylglycerophosphate (ditetradecanoyl, n-C14:0)  (cytosol)
   Genes: WP_051231074.1

16. Phosphatidylserine syntase (n-C14:0)
   CDP-1,2-ditetradecanoylglycerol + L-Serine → CMP + H+ + Phosphatidylserine (ditetradecanoyl, n-C14:0)  (cytosol)

17. Phosphatidylserine decarboxylase (n-C14:0)
   H+ + Phosphatidylserine (ditetradecanoyl, n-C14:0) → CO2 + Phosphatidylethanolamine (ditetradecanoyl, n-C14:0)  (cytosol)
   Genes: WP_029073827.1

18. Acylphosphatase (C14:0)
   H2O + Tetradecanoyl-phosphate (n-C14:0) → 2 H+ + Phosphate + Tetradecanoate (n-C14:0)  (cytosol)
   Genes: WP_029075432.1

19. 2-acyl-glycerophospho-ethanolamine acyltransferase (n-C14:0)
   2-Acyl-sn-glycero-3-phosphoethanolamine (n-C14:0) + ATP + Tetradecanoate (n-C14:0) → AMP + Phosphatidylethanolamine (ditetradecanoyl, n-C14:0) + Diphosphate  (cytosol)
   Genes: WP_029075813.1 or WP_084639786.1

20. 2-acyl-glycerophospho-glycerol acyltransferase (n-C14:0)
   2-Acyl-sn-glycero-3-phosphoglycerol (n-C14:0) + ATP + Tetradecanoate (n-C14:0) → AMP + Phosphatidylglycerol (ditetradecanoyl, n-C14:0) + Diphosphate  (cytosol)
   Genes: WP_029075813.1 or WP_084639786.1

21. Acyl-(acyl carrier protein):phosphate acyltransferase (C14:1)
   H+ + Phosphate + Cis-tetradec-7-enoyl-[acyl-carrier protein] (n-C14:1) → Acyl carrier protein + Tetradecanoyl-phosphate (n-C14:1)  (cytosol)
   Genes: WP_035829872.1 or (WP_018184237.1 and WP_035829872.1)

22. Acyl-phosphate:glycerol-3-phosphate acyltransferase (C14:1)
   Glycerol 3-phosphate + Tetradecanoyl-phosphate (n-C14:1) → 1-tetradec-7-enoyl-sn-glycerol 3-phosphate + H+ + Phosphate  (cytosol)
   Genes: WP_051231673.1

23. 1-tetradec-7-enoyl-sn-glycerol 3-phosphate O-acyltransferase (n-C14:1), EC 2.3.1.51
   1-tetradec-7-enoyl-sn-glycerol 3-phosphate + Cis-tetradec-7-enoyl-[acyl-carrier protein] (n-C14:1) → Acyl carrier protein + 1,2-ditetradec-7-enoyl-sn-glycerol 3-phosphate  (cytosol)
   Genes: WP_029075164.1

24. CDP-diacylglycerol synthetase (n-C14:1), EC 2.7.7.41
   CTP + H+ + 1,2-ditetradec-7-enoyl-sn-glycerol 3-phosphate → CDP-1,2-ditetradec-7-enoylglycerol + Diphosphate  (cytosol)
   Genes: WP_084639821.1 or WP_084639999.1

25. Phosphatidylglycerol synthase (n-C14:1)
   CDP-1,2-ditetradec-7-enoylglycerol + Glycerol 3-phosphate → CMP + H+ + Phosphatidylglycerophosphate (ditetradec-7-enoyl, n-C14:1)  (cytosol)
   Genes: WP_051231074.1

26. Phosphatidylserine syntase (n-C14:1)
   CDP-1,2-ditetradec-7-enoylglycerol + L-Serine → CMP + H+ + Phosphatidylserine (ditetradec-7-enoyl, n-C14:1)  (cytosol)

27. Phosphatidylserine decarboxylase (n-C14:1)
   H+ + Phosphatidylserine (ditetradec-7-enoyl, n-C14:1) → CO2 + Phosphatidylethanolamine (ditetradec-7-enoyl, n-C14:1)  (cytosol)
   Genes: WP_029073827.1

28. Acylphosphatase (C14:1)
   H2O + Tetradecanoyl-phosphate (n-C14:1) → 2 H+ + Phosphate + Tetradecenoate (n-C14:1)  (cytosol)
   Genes: WP_029075432.1

29. 2-acyl-glycerophospho-ethanolamine acyltransferase (n-C14:1)
   2-Acyl-sn-glycero-3-phosphoethanolamine (n-C14:1) + ATP + Tetradecenoate (n-C14:1) → AMP + Phosphatidylethanolamine (ditetradec-7-enoyl, n-C14:1) + Diphosphate  (cytosol)
   Genes: WP_029075813.1 or WP_084639786.1

30. 2-acyl-glycerophospho-glycerol acyltransferase (n-C14:1)
   2-Acyl-sn-glycero-3-phosphoglycerol (n-C14:1) + ATP + Tetradecenoate (n-C14:1) → AMP + Phosphatidylglycerol (ditetradec-7-enoyl, n-C14:1) + Diphosphate  (cytosol)
   Genes: WP_029075813.1 or WP_084639786.1

31. Acyl-(acyl carrier protein):phosphate acyltransferase (C16:0)
   H+ + Palmitoyl-ACP (n-C16:0ACP) + Phosphate → Acyl carrier protein + Hexadecanoyl-phosphate (n-C16:0)  (cytosol)
   Genes: WP_035829872.1 or (WP_018184237.1 and WP_035829872.1)

32. Acyl-phosphate:glycerol-3-phosphate acyltransferase (C16:0)
   Glycerol 3-phosphate + Hexadecanoyl-phosphate (n-C16:0) → 1-hexadecanoyl-sn-glycerol 3-phosphate + H+ + Phosphate  (cytosol)
   Genes: WP_051231673.1

33. 1-hexadecanoyl-sn-glycerol 3-phosphate O-acyltransferase (n-C16:0), EC 2.3.1.51
   1-hexadecanoyl-sn-glycerol 3-phosphate + Palmitoyl-ACP (n-C16:0ACP) → Acyl carrier protein + 1,2-dihexadecanoyl-sn-glycerol 3-phosphate  (cytosol)
   Genes: WP_029075164.1

34. CDP-diacylglycerol synthetase (n-C16:0), EC 2.7.7.41
   CTP + H+ + 1,2-dihexadecanoyl-sn-glycerol 3-phosphate → CDP-1,2-dihexadecanoylglycerol + Diphosphate  (cytosol)
   Genes: WP_084639821.1 or WP_084639999.1

35. Phosphatidylglycerol synthase (n-C16:0), EC 2.7.8.5
   CDP-1,2-dihexadecanoylglycerol + Glycerol 3-phosphate → CMP + H+ + Phosphatidylglycerophosphate (dihexadecanoyl, n-C16:0)  (cytosol)
   Genes: WP_051231074.1

36. Phosphatidylserine syntase (n-C16:0), EC 2.7.8.8
   CDP-1,2-dihexadecanoylglycerol + L-Serine → CMP + H+ + Phosphatidylserine (dihexadecanoyl, n-C16:0)  (cytosol)
   Genes: WP_051231035.1

37. Phosphatidylserine decarboxylase (n-C16:0), EC 4.1.1.65
   H+ + Phosphatidylserine (dihexadecanoyl, n-C16:0) → CO2 + Phosphatidylethanolamine (dihexadecanoyl, n-C16:0)  (cytosol)
   Genes: WP_029073827.1

38. Acylphosphatase (C16:0)
   H2O + Hexadecanoyl-phosphate (n-C16:0) → 2 H+ + Hexadecanoate (n-C16:0) + Phosphate  (cytosol)
   Genes: WP_029075432.1

39. 2-acyl-glycerophospho-ethanolamine acyltransferase (n-C16:0), EC 2.3.1.40
   2-Acyl-sn-glycero-3-phosphoethanolamine (n-C16:0) + ATP + Hexadecanoate (n-C16:0) → AMP + Phosphatidylethanolamine (dihexadecanoyl, n-C16:0) + Diphosphate  (cytosol)
   Genes: WP_029075813.1 or WP_084639786.1

40. 2-acyl-glycerophospho-glycerol acyltransferase (n-C16:0)
   2-Acyl-sn-glycero-3-phosphoglycerol (n-C16:0) + ATP + Hexadecanoate (n-C16:0) → AMP + Phosphatidylglycerol (dihexadecanoyl, n-C16:0) + Diphosphate  (cytosol)
   Genes: WP_029075813.1 or WP_084639786.1

41. Acyl-(acyl carrier protein):phosphate acyltransferase (C16:1)
   H+ + Cis-hexadec-9-enoyl-[acyl-carrier protein] (n-C16:1) + Phosphate → Acyl carrier protein + Hexadecanoyl-phosphate (n-C16:1)  (cytosol)
   Genes: WP_035829872.1 or (WP_018184237.1 and WP_035829872.1)

42. Acyl-phosphate:glycerol-3-phosphate acyltransferase (C16:1)
   Glycerol 3-phosphate + Hexadecanoyl-phosphate (n-C16:1) → 1-hexadec-9-enoyl-sn-glycerol 3-phosphate + H+ + Phosphate  (cytosol)
   Genes: WP_051231673.1

43. 1-hexadec-7-enoyl-sn-glycerol 3-phosphate O-acyltransferase (n-C16:1), EC 2.3.1.51
   1-hexadec-9-enoyl-sn-glycerol 3-phosphate + Cis-hexadec-9-enoyl-[acyl-carrier protein] (n-C16:1) → Acyl carrier protein + 1,2-dihexadec-9-enoyl-sn-glycerol 3-phosphate  (cytosol)
   Genes: WP_029075164.1

44. CDP-diacylglycerol synthetase (n-C16:1), EC 2.7.7.41
   CTP + H+ + 1,2-dihexadec-9-enoyl-sn-glycerol 3-phosphate → CDP-1,2-dihexadec-9-enoylglycerol + Diphosphate  (cytosol)
   Genes: WP_084639821.1 or WP_084639999.1

45. Phosphatidylglycerol synthase (n-C16:1), EC 2.7.8.5
   CDP-1,2-dihexadec-9-enoylglycerol + Glycerol 3-phosphate → CMP + H+ + Phosphatidylglycerophosphate (dihexadec-9-enoyl, n-C16:1)  (cytosol)
   Genes: WP_051231074.1

46. Phosphatidylserine syntase (n-C16:1), EC 2.7.8.8
   CDP-1,2-dihexadec-9-enoylglycerol + L-Serine → CMP + H+ + Phosphatidylserine (dihexadec-9-enoyl, n-C16:1)  (cytosol)

47. Phosphatidylserine decarboxylase (n-C16:1), EC 4.1.1.65
   H+ + Phosphatidylserine (dihexadec-9-enoyl, n-C16:1) → CO2 + Phosphatidylethanolamine (dihexadec-9enoyl, n-C16:1)  (cytosol)
   Genes: WP_029073827.1

48. Acylphosphatase (C16:1)
   H2O + Hexadecanoyl-phosphate (n-C16:1) → 2 H+ + Hexadecenoate (n-C16:1) + Phosphate  (cytosol)
   Genes: WP_029075432.1

49. 2-acyl-glycerophospho-ethanolamine acyltransferase (n-C16:1)
   2-Acyl-sn-glycero-3-phosphoethanolamine (n-C16:1) + ATP + Hexadecenoate (n-C16:1) → AMP + Phosphatidylethanolamine (dihexadec-9enoyl, n-C16:1) + Diphosphate  (cytosol)
   Genes: WP_029075813.1 or WP_084639786.1

50. 2-acyl-glycerophospho-glycerol acyltransferase (n-C16:1)
   2-Acyl-sn-glycero-3-phosphoglycerol (n-C16:1) + ATP + Hexadecenoate (n-C16:1) → AMP + Phosphatidylglycerol (dihexadec-9-enoyl, n-C16:1) + Diphosphate  (cytosol)
   Genes: WP_029075813.1 or WP_084639786.1

51. Acyl-(acyl carrier protein):phosphate acyltransferase (C18:0)
   H+ + Octadecanoyl-ACP (n-C18:0ACP) + Phosphate → Acyl carrier protein + Octadecanoyl-phosphate (n-C18:0)  (cytosol)
   Genes: WP_035829872.1 or (WP_018184237.1 and WP_035829872.1)

52. Acyl-phosphate:glycerol-3-phosphate acyltransferase (C18:0)
   Glycerol 3-phosphate + Octadecanoyl-phosphate (n-C18:0) → 1-octadecanoyl-sn-glycerol 3-phosphate + H+ + Phosphate  (cytosol)
   Genes: WP_051231673.1

53. 1-octadecanoyl-sn-glycerol 3-phosphate O-acyltransferase (n-C18:0), EC 2.3.1.51
   1-octadecanoyl-sn-glycerol 3-phosphate + Octadecanoyl-ACP (n-C18:0ACP) → Acyl carrier protein + 1,2-dioctadecanoyl-sn-glycerol 3-phosphate  (cytosol)
   Genes: WP_029075164.1

54. CDP-diacylglycerol synthetase (n-C18:0), EC 2.7.7.41
   CTP + H+ + 1,2-dioctadecanoyl-sn-glycerol 3-phosphate → CDP-1,2-dioctadecanoylglycerol + Diphosphate  (cytosol)
   Genes: WP_084639821.1 or WP_084639999.1

55. Phosphatidylglycerol synthase (n-C18:0), EC 2.7.8.5
   CDP-1,2-dioctadecanoylglycerol + Glycerol 3-phosphate → CMP + H+ + Phosphatidylglycerophosphate (dioctadecanoyl, n-C18:0)  (cytosol)
   Genes: WP_051231074.1

56. Phosphatidylserine syntase (n-C18:0), EC 2.7.8.8
   CDP-1,2-dioctadecanoylglycerol + L-Serine → CMP + H+ + Phosphatidylserine (dioctadecanoyl, n-C18:0)  (cytosol)
   Genes: WP_051231035.1

57. Phosphatidylserine decarboxylase (n-C18:0), EC 4.1.1.65
   H+ + Phosphatidylserine (dioctadecanoyl, n-C18:0) → CO2 + Phosphatidylethanolamine (dioctadecanoyl, n-C18:0)  (cytosol)
   Genes: WP_029073827.1

58. Acylphosphatase (C18:0)
   H2O + Octadecanoyl-phosphate (n-C18:0) → 2 H+ + Octadecanoate (n-C18:0) + Phosphate  (cytosol)
   Genes: WP_029075432.1

59. 2-acyl-glycerophospho-ethanolamine acyltransferase (n-C18:0), EC 2.3.1.40
   2-Acyl-sn-glycero-3-phosphoethanolamine (n-C18:0) + ATP + Octadecanoate (n-C18:0) → AMP + Phosphatidylethanolamine (dioctadecanoyl, n-C18:0) + Diphosphate  (cytosol)
   Genes: WP_029075813.1 or WP_084639786.1

60. 2-acyl-glycerophospho-glycerol acyltransferase (n-C18:0)
   2-Acyl-sn-glycero-3-phosphoglycerol (n-C18:0) + ATP + Octadecanoate (n-C18:0) → AMP + Phosphatidylglycerol (dioctadecanoyl, n-C18:0) + Diphosphate  (cytosol)
   Genes: WP_029075813.1 or WP_084639786.1

61. Acyl-(acyl carrier protein):phosphate acyltransferase (C18:1)
   H+ + Cis-octadec-11-enoyl-[acyl-carrier protein] (n-C18:1) + Phosphate → Acyl carrier protein + Octadecanoyl-phosphate (n-C18:1)  (cytosol)
   Genes: WP_035829872.1 or (WP_018184237.1 and WP_035829872.1)

62. Acyl-phosphate:glycerol-3-phosphate acyltransferase (C18:1)
   Glycerol 3-phosphate + Octadecanoyl-phosphate (n-C18:1) → 1-octadec-11-enoyl-sn-glycerol 3-phosphate + H+ + Phosphate  (cytosol)
   Genes: WP_051231673.1

63. 1-octadec-7-enoyl-sn-glycerol 3-phosphate O-acyltransferase (n-C18:1), EC 2.3.1.51
   1-octadec-11-enoyl-sn-glycerol 3-phosphate + Cis-octadec-11-enoyl-[acyl-carrier protein] (n-C18:1) → Acyl carrier protein + 1,2-dioctadec-11-enoyl-sn-glycerol 3-phosphate  (cytosol)
   Genes: WP_029075164.1

64. CDP-diacylglycerol synthetase (n-C18:1), EC 2.7.7.41
   CTP + H+ + 1,2-dioctadec-11-enoyl-sn-glycerol 3-phosphate → CDP-1,2-dioctadec-11-enoylglycerol + Diphosphate  (cytosol)
   Genes: WP_084639821.1 or WP_084639999.1

65. Phosphatidylglycerol synthase (n-C18:1), EC 2.7.8.5
   CDP-1,2-dioctadec-11-enoylglycerol + Glycerol 3-phosphate → CMP + H+ + Phosphatidylglycerophosphate (dioctadec-11-enoyl, n-C18:1)  (cytosol)
   Genes: WP_051231074.1

66. Phosphatidylserine syntase (n-C18:1), EC 2.7.8.8
   CDP-1,2-dioctadec-11-enoylglycerol + L-Serine → CMP + H+ + Phosphatidylserine (dioctadec-11-enoyl, n-C18:1)  (cytosol)

67. Phosphatidylserine decarboxylase (n-C18:1), EC 4.1.1.65
   H+ + Phosphatidylserine (dioctadec-11-enoyl, n-C18:1) → CO2 + Phosphatidylethanolamine (dioctadec-11-enoyl, n-C18:1)  (cytosol)
   Genes: WP_029073827.1

68. Acylphosphatase (C18:1)
   H2O + Octadecanoyl-phosphate (n-C18:1) → 2 H+ + Octadecenoate (n-C18:1) + Phosphate  (cytosol)
   Genes: WP_029075432.1

69. 2-acyl-glycerophospho-ethanolamine acyltransferase (n-C18:1)
   2-Acyl-sn-glycero-3-phosphoethanolamine (n-C18:1) + ATP + Octadecenoate (n-C18:1) → AMP + Phosphatidylethanolamine (dioctadec-11-enoyl, n-C18:1) + Diphosphate  (cytosol)
   Genes: WP_029075813.1 or WP_084639786.1

70. 2-acyl-glycerophospho-glycerol acyltransferase (n-C18:1)
   2-Acyl-sn-glycero-3-phosphoglycerol (n-C18:1) + ATP + Octadecenoate (n-C18:1) → AMP + Phosphatidylglycerol (dioctadec-11-enoyl, n-C18:1) + Diphosphate  (cytosol)
   Genes: WP_029075813.1 or WP_084639786.1

71. Glycerophosphodiester phosphodiesterase (Glycerophosphocholine), EC 3.1.4.46
   Sn-Glycero-3-phosphocholine + H2O → Choline + Glycerol 3-phosphate + H+  (cytosol)
   Genes: WP_029074106.1 or WP_029075009.1 or WP_029075928.1

72. Glycerol-3-phosphate dehydrogenase (NAD), EC 1.1.1.94
   Glycerol 3-phosphate + NAD+ ⇌ Dihydroxyacetone phosphate + H+ + NADH  (cytosol)
   Genes: WP_029074907.1 or WP_029074984.1

73. Glycerol-3-phosphate dehydrogenase (NADP), EC 1.1.1.94
   Dihydroxyacetone phosphate + H+ + NADPH → Glycerol 3-phosphate + NADP+  (cytosol)
   Genes: WP_029074907.1

74. Glycerophosphodiester phosphodiesterase (Glycerophosphoserine), EC 3.1.4.46
   Glycerophosphoserine + H2O → Glycerol 3-phosphate + H+ + L-Serine  (cytosol)
   Genes: WP_029075009.1

75. Glycerophosphodiester phosphodiesterase (Glycerophosphoinositol), EC 3.1.4.44
   Sn-Glycero-3-phospho-1-inositol + H2O → Glycerol 3-phosphate + H+ + Myo-Inositol  (cytosol)
   Genes: WP_029075009.1

76. Lysophospholipase L2 (2-acylglycerophosphoethanolamine, n-C12:0)
   2-Acyl-sn-glycero-3-phosphoethanolamine (n-C12:0) + H2O → Dodecanoate (n-C12:0) + Sn-Glycero-3-phosphoethanolamine + H+  (cytosol)
   Genes: WP_029076755.1

77. Glycerophosphodiester phosphodiesterase (Glycerophosphoethanolamine), EC 3.1.4.46
   Sn-Glycero-3-phosphoethanolamine + H2O → Ethanolamine + Glycerol 3-phosphate + H+  (cytosol)
   Genes: WP_029075009.1 or WP_029075928.1

78. Lysophospholipase L2 (2-acylglycerophosphoethanolamine, n-C14:0)
   2-Acyl-sn-glycero-3-phosphoethanolamine (n-C14:0) + H2O → Sn-Glycero-3-phosphoethanolamine + H+ + Tetradecanoate (n-C14:0)  (cytosol)
   Genes: WP_029076755.1

79. Lysophospholipase L2 (2-acylglycerophosphoethanolamine, n-C14:1)
   2-Acyl-sn-glycero-3-phosphoethanolamine (n-C14:1) + H2O → Sn-Glycero-3-phosphoethanolamine + H+ + Tetradecenoate (n-C14:1)  (cytosol)
   Genes: WP_029076755.1

80. Lysophospholipase L2 (2-acylglycerophosphoethanolamine, n-C16:0), EC 3.1.1.5
   2-Acyl-sn-glycero-3-phosphoethanolamine (n-C16:0) + H2O → Sn-Glycero-3-phosphoethanolamine + H+ + Hexadecanoate (n-C16:0)  (cytosol)
   Genes: WP_029076755.1

81. Lysophospholipase L2 (2-acylglycerophosphoethanolamine, n-C16:1)
   2-Acyl-sn-glycero-3-phosphoethanolamine (n-C16:1) + H2O → Sn-Glycero-3-phosphoethanolamine + H+ + Hexadecenoate (n-C16:1)  (cytosol)
   Genes: WP_029076755.1

82. Lysophospholipase L2 (2-acylglycerophosphoethanolamine, n-C18:0), EC 3.1.1.5
   2-Acyl-sn-glycero-3-phosphoethanolamine (n-C18:0) + H2O → Sn-Glycero-3-phosphoethanolamine + H+ + Octadecanoate (n-C18:0)  (cytosol)
   Genes: WP_029076755.1

83. Lysophospholipase L2 (2-acylglycerophosphoethanolamine, n-C18:1)
   2-Acyl-sn-glycero-3-phosphoethanolamine (n-C18:1) + H2O → Sn-Glycero-3-phosphoethanolamine + H+ + Octadecenoate (n-C18:1)  (cytosol)
   Genes: WP_029076755.1

84. Lysophospholipase L2 (2-acylglycerophosphoglycerol, n-C12:0)
   2-Acyl-sn-glycero-3-phosphoglycerol (n-C12:0) + H2O → Dodecanoate (n-C12:0) + Glycerophosphoglycerol + H+  (cytosol)
   Genes: WP_029076755.1

85. Glycerophosphodiester phosphodiesterase (Glycerophosphoglycerol), EC 3.1.4.46
   Glycerophosphoglycerol + H2O → Glycerol + Glycerol 3-phosphate + H+  (cytosol)
   Genes: WP_029075009.1 or WP_029075928.1

86. Lysophospholipase L2 (2-acylglycerophosphoglycerol, n-C14:0)
   2-Acyl-sn-glycero-3-phosphoglycerol (n-C14:0) + H2O → Glycerophosphoglycerol + H+ + Tetradecanoate (n-C14:0)  (cytosol)
   Genes: WP_029076755.1

87. Lysophospholipase L2 (2-acylglycerophosphoglycerol, n-C14:1)
   2-Acyl-sn-glycero-3-phosphoglycerol (n-C14:1) + H2O → Glycerophosphoglycerol + H+ + Tetradecenoate (n-C14:1)  (cytosol)
   Genes: WP_029076755.1

88. Lysophospholipase L2 (2-acylglycerophosphoglycerol, n-C16:0)
   2-Acyl-sn-glycero-3-phosphoglycerol (n-C16:0) + H2O → Glycerophosphoglycerol + H+ + Hexadecanoate (n-C16:0)  (cytosol)
   Genes: WP_029076755.1

89. Lysophospholipase L2 (2-acylglycerophosphoglycerol, n-C16:1)
   2-Acyl-sn-glycero-3-phosphoglycerol (n-C16:1) + H2O → Glycerophosphoglycerol + H+ + Hexadecenoate (n-C16:1)  (cytosol)
   Genes: WP_029076755.1

90. Lysophospholipase L2 (2-acylglycerophosphoglycerol, n-C18:0)
   2-Acyl-sn-glycero-3-phosphoglycerol (n-C18:0) + H2O → Glycerophosphoglycerol + H+ + Octadecanoate (n-C18:0)  (cytosol)
   Genes: WP_029076755.1

91. Lysophospholipase L2 (2-acylglycerophosphoglycerol, n-C18:1)
   2-Acyl-sn-glycero-3-phosphoglycerol (n-C18:1) + H2O → Glycerophosphoglycerol + H+ + Octadecenoate (n-C18:1)  (cytosol)
   Genes: WP_029076755.1

92. Phosphatidylglycerol phosphate phosphatase (periplasm, n-C14:0), EC 3.1.3.27
   H2O + Phosphatidylglycerophosphate (didodecanoyl, n-C12:0) → Phosphatidylglycerol (didodecanoyl, n-C12:0) + Phosphate  (periplasm)

93. Cardiolipin synthase (periplasmic, n-C12:0)
   2 Phosphatidylglycerol (didodecanoyl, n-C12:0) ⇌ Cardiolipin (tetradodecanoyl, n-C12:0) + Glycerol  (periplasm)
   Genes: WP_029076307.1

94. Cardiolipin hydrolase (periplasm, n-C12:0)
   Cardiolipin (tetradodecanoyl, n-C12:0) + H2O → H+ + 1,2-didodecanoyl-sn-glycerol 3-phosphate + Phosphatidylglycerol (didodecanoyl, n-C12:0)  (periplasm)

95. Phospholipase A2 (phosphatidate, n-C12:0) (periplasm), EC 3.1.1.4
   H2O + 1,2-didodecanoyl-sn-glycerol 3-phosphate → 1-dodecanoyl-sn-glycerol 3-phosphate + Dodecanoate (n-C12:0) + H+  (periplasm)

96. Lysophospholipase L1 (2-acylglycerophosphotidate, n-C12:0) (periplasm), EC 3.1.1.5
   1-dodecanoyl-sn-glycerol 3-phosphate + H2O → Dodecanoate (n-C12:0) + Glycerol 3-phosphate + H+  (periplasm)
   Genes: WP_035830900.1

97. Phospholipase A1 (phosphatidylglycerol, n-C12:0) (periplasm)
   H2O + Phosphatidylglycerol (didodecanoyl, n-C12:0) → 2-Acyl-sn-glycero-3-phosphoglycerol (n-C12:0) + Dodecanoate (n-C12:0) + H+  (periplasm)

98. Cardiolipin synthase (periplasmic, n-C14:0)
   2 Phosphatidylglycerol (ditetradecanoyl, n-C14:0) ⇌ Cardiolipin (tetratetradecanoyl, n-C14:0) + Glycerol  (periplasm)
   Genes: WP_029076307.1

99. Cardiolipin hydrolase (periplasm, n-C14:0)
   Cardiolipin (tetratetradecanoyl, n-C14:0) + H2O → H+ + 1,2-ditetradecanoyl-sn-glycerol 3-phosphate + Phosphatidylglycerol (ditetradecanoyl, n-C14:0)  (periplasm)

100. Phospholipase A2 (phosphatidate, n-C14:0) (periplasm), EC 3.1.1.4
   H2O + 1,2-ditetradecanoyl-sn-glycerol 3-phosphate → 1-tetradecanoyl-sn-glycerol 3-phosphate + H+ + Tetradecanoate (n-C14:0)  (periplasm)

101. Lysophospholipase L1 (2-acylglycerophosphotidate, n-C14:0) (periplasm), EC 3.1.1.5
   1-tetradecanoyl-sn-glycerol 3-phosphate + H2O → Glycerol 3-phosphate + H+ + Tetradecanoate (n-C14:0)  (periplasm)
   Genes: WP_035830900.1

102. Phospholipase A1 (phosphatidylglycerol, n-C14:0) (periplasm)
   H2O + Phosphatidylglycerol (ditetradecanoyl, n-C14:0) → 2-Acyl-sn-glycero-3-phosphoglycerol (n-C14:0) + H+ + Tetradecanoate (n-C14:0)  (periplasm)

103. Cardiolipin synthase (periplasmic, n-C14:1)
   2 Phosphatidylglycerol (ditetradec-7-enoyl, n-C14:1) ⇌ Cardiolipin (tetratetradec-7-enoyl, n-C14:1) + Glycerol  (periplasm)
   Genes: WP_029076307.1

104. Cardiolipin hydrolase (periplasm, n-C14:1)
   Cardiolipin (tetratetradec-7-enoyl, n-C14:1) + H2O → H+ + 1,2-ditetradec-7-enoyl-sn-glycerol 3-phosphate + Phosphatidylglycerol (ditetradec-7-enoyl, n-C14:1)  (periplasm)

105. Phospholipase A2 (phosphatidate, n-C14:1) (periplasm), EC 3.1.1.4
   H2O + 1,2-ditetradec-7-enoyl-sn-glycerol 3-phosphate → 1-tetradec-7-enoyl-sn-glycerol 3-phosphate + H+ + Tetradecenoate (n-C14:1)  (periplasm)

106. Lysophospholipase L1 (2-acylglycerophosphotidate, n-C14:1) (periplasm), EC 3.1.1.5
   1-tetradec-7-enoyl-sn-glycerol 3-phosphate + H2O → Glycerol 3-phosphate + H+ + Tetradecenoate (n-C14:1)  (periplasm)
   Genes: WP_035830900.1

107. Phospholipase A1 (phosphatidylglycerol, n-C14:1) (periplasm)
   H2O + Phosphatidylglycerol (ditetradec-7-enoyl, n-C14:1) → 2-Acyl-sn-glycero-3-phosphoglycerol (n-C14:1) + H+ + Tetradecenoate (n-C14:1)  (periplasm)

108. Cardiolipin synthase (periplasmic, n-C16:0)
   2 Phosphatidylglycerol (dihexadecanoyl, n-C16:0) ⇌ Cardiolipin (tetrahexadecanoyl, n-C16:0) + Glycerol  (periplasm)
   Genes: WP_029076307.1

109. Cardiolipin hydrolase (periplasm, n-C16:0)
   Cardiolipin (tetrahexadecanoyl, n-C16:0) + H2O → H+ + 1,2-dihexadecanoyl-sn-glycerol 3-phosphate + Phosphatidylglycerol (dihexadecanoyl, n-C16:0)  (periplasm)

110. Phospholipase A2 (phosphatidate, n-C16:0) (periplasm), EC 3.1.1.4
   H2O + 1,2-dihexadecanoyl-sn-glycerol 3-phosphate → 1-hexadecanoyl-sn-glycerol 3-phosphate + H+ + Hexadecanoate (n-C16:0)  (periplasm)

111. Lysophospholipase L1 (2-acylglycerophosphotidate, n-C16:0) (periplasm), EC 3.1.1.5
   1-hexadecanoyl-sn-glycerol 3-phosphate + H2O → Glycerol 3-phosphate + H+ + Hexadecanoate (n-C16:0)  (periplasm)
   Genes: WP_035830900.1

112. Phospholipase A1 (phosphatidylglycerol, n-C16:0) (periplasm)
   H2O + Phosphatidylglycerol (dihexadecanoyl, n-C16:0) → 2-Acyl-sn-glycero-3-phosphoglycerol (n-C16:0) + H+ + Hexadecanoate (n-C16:0)  (periplasm)

113. Cardiolipin synthase (periplasmic, n-C16:1)
   2 Phosphatidylglycerol (dihexadec-9-enoyl, n-C16:1) ⇌ Cardiolipin (tetrahexadec-9-enoyl, n-C16:1) + Glycerol  (periplasm)
   Genes: WP_029076307.1

114. Cardiolipin hydrolase (periplasm, n-C16:1)
   Cardiolipin (tetrahexadec-9-enoyl, n-C16:1) + H2O → H+ + 1,2-dihexadec-9-enoyl-sn-glycerol 3-phosphate + Phosphatidylglycerol (dihexadec-9-enoyl, n-C16:1)  (periplasm)

115. Phospholipase A2 (phosphatidate, n-C16:1) (periplasm)
   H2O + 1,2-dihexadec-9-enoyl-sn-glycerol 3-phosphate → 1-hexadec-9-enoyl-sn-glycerol 3-phosphate + H+ + Hexadecenoate (n-C16:1)  (periplasm)

116. Lysophospholipase L1 (2-acylglycerophosphotidate, n-C16:1) (periplasm)
   1-hexadec-9-enoyl-sn-glycerol 3-phosphate + H2O → Glycerol 3-phosphate + H+ + Hexadecenoate (n-C16:1)  (periplasm)
   Genes: WP_035830900.1

117. Phospholipase A1 (phosphatidylglycerol, n-C16:1) (periplasm)
   H2O + Phosphatidylglycerol (dihexadec-9-enoyl, n-C16:1) → 2-Acyl-sn-glycero-3-phosphoglycerol (n-C16:1) + H+ + Hexadecenoate (n-C16:1)  (periplasm)

118. Cardiolipin synthase (periplasmic, n-C18:0)
   2 Phosphatidylglycerol (dioctadecanoyl, n-C18:0) ⇌ Cardiolipin (tetraoctadecanoyl, n-C18:0) + Glycerol  (periplasm)
   Genes: WP_029076307.1

119. Cardiolipin hydrolase (periplasm, n-C18:0)
   Cardiolipin (tetraoctadecanoyl, n-C18:0) + H2O → H+ + 1,2-dioctadecanoyl-sn-glycerol 3-phosphate + Phosphatidylglycerol (dioctadecanoyl, n-C18:0)  (periplasm)

120. Phospholipase A2 (phosphatidate, n-C18:0) (periplasm), EC 3.1.1.4
   H2O + 1,2-dioctadecanoyl-sn-glycerol 3-phosphate → 1-octadecanoyl-sn-glycerol 3-phosphate + H+ + Octadecanoate (n-C18:0)  (periplasm)

121. Lysophospholipase L1 (2-acylglycerophosphotidate, n-C18:0) (periplasm), EC 3.1.1.5
   1-octadecanoyl-sn-glycerol 3-phosphate + H2O → Glycerol 3-phosphate + H+ + Octadecanoate (n-C18:0)  (periplasm)
   Genes: WP_035830900.1

122. Phospholipase A1 (phosphatidylglycerol, n-C18:0) (periplasm)
   H2O + Phosphatidylglycerol (dioctadecanoyl, n-C18:0) → 2-Acyl-sn-glycero-3-phosphoglycerol (n-C18:0) + H+ + Octadecanoate (n-C18:0)  (periplasm)

123. Phospholipase A2 (phosphatidylglycerol, n-C18:0) (periplasm)
   H2O + Phosphatidylglycerol (dioctadecanoyl, n-C18:0) → 1-Acyl-sn-glycero-3-phosphoglycerol (n-C18:0) + H+ + Octadecanoate (n-C18:0)  (periplasm)

124. Lysophospholipase L1 (2-acylglycerophosphoglycerol, n-C18:0) (periplasm)
   1-Acyl-sn-glycero-3-phosphoglycerol (n-C18:0) + H2O → Glycerophosphoglycerol + H+ + Octadecanoate (n-C18:0)  (periplasm)
   Genes: WP_035830900.1

125. Cardiolipin synthase (periplasmic, n-C18:1)
   2 Phosphatidylglycerol (dioctadec-11-enoyl, n-C18:1) ⇌ Cardiolipin (tetraoctadec-11-enoyl, n-C18:1) + Glycerol  (periplasm)
   Genes: WP_029076307.1

126. Cardiolipin hydrolase (periplasm, n-C18:1)
   Cardiolipin (tetraoctadec-11-enoyl, n-C18:1) + H2O → H+ + 1,2-dioctadec-11-enoyl-sn-glycerol 3-phosphate + Phosphatidylglycerol (dioctadec-11-enoyl, n-C18:1)  (periplasm)

127. Phospholipase A2 (phosphatidate, n-C18:1) (periplasm)
   H2O + 1,2-dioctadec-11-enoyl-sn-glycerol 3-phosphate → 1-octadec-11-enoyl-sn-glycerol 3-phosphate + H+ + Octadecenoate (n-C18:1)  (periplasm)

128. Lysophospholipase L1 (2-acylglycerophosphotidate, n-C18:1) (periplasm)
   1-octadec-11-enoyl-sn-glycerol 3-phosphate + H2O → Glycerol 3-phosphate + H+ + Octadecenoate (n-C18:1)  (periplasm)
   Genes: WP_035830900.1

129. Phospholipase A1 (phosphatidylglycerol, n-C18:1) (periplasm)
   H2O + Phosphatidylglycerol (dioctadec-11-enoyl, n-C18:1) → 2-Acyl-sn-glycero-3-phosphoglycerol (n-C18:1) + H+ + Octadecenoate (n-C18:1)  (periplasm)

130. Phosphatidylglycerol phosphate phosphatase (periplasm, n-C14:0)
   H2O + Phosphatidylglycerophosphate (ditetradecanoyl, n-C14:0) → Phosphatidylglycerol (ditetradecanoyl, n-C14:0) + Phosphate  (periplasm)

131. Phosphatidylglycerol phosphate phosphatase (periplasm, n-C14:1)
   H2O + Phosphatidylglycerophosphate (ditetradec-7-enoyl, n-C14:1) → Phosphatidylglycerol (ditetradec-7-enoyl, n-C14:1) + Phosphate  (periplasm)

132. Phosphatidylglycerol phosphate phosphatase (periplasm, n-C16:0), EC 3.1.3.27
   H2O + Phosphatidylglycerophosphate (dihexadecanoyl, n-C16:0) → Phosphatidylglycerol (dihexadecanoyl, n-C16:0) + Phosphate  (periplasm)

133. Phosphatidylglycerol phosphate phosphatase (periplasm, n-C16:1), EC 3.1.3.27
   H2O + Phosphatidylglycerophosphate (dihexadec-9-enoyl, n-C16:1) → Phosphatidylglycerol (dihexadec-9-enoyl, n-C16:1) + Phosphate  (periplasm)

134. Phosphatidylglycerol phosphate phosphatase (periplasm, n-C18:0), EC 3.1.3.27
   H2O + Phosphatidylglycerophosphate (dioctadecanoyl, n-C18:0) → Phosphatidylglycerol (dioctadecanoyl, n-C18:0) + Phosphate  (periplasm)

135. Phosphatidylglycerol phosphate phosphatase (periplasm, n-C18:1), EC 3.1.3.27
   H2O + Phosphatidylglycerophosphate (dioctadec-11-enoyl, n-C18:1) → Phosphatidylglycerol (dioctadec-11-enoyl, n-C18:1) + Phosphate  (periplasm)

136. Phospholipase A1 (phosphatidylethanolamine, n-C12:0) (periplasm)
   H2O + Phosphatidylethanolamine (didodecanoyl, n-C12:0) → 2-Acyl-sn-glycero-3-phosphoethanolamine (n-C12:0) + Dodecanoate (n-C12:0) + H+  (periplasm)

137. Phospholipase A1 (phosphatidylethanolamine, n-C14:0) (periplasm)
   H2O + Phosphatidylethanolamine (ditetradecanoyl, n-C14:0) → 2-Acyl-sn-glycero-3-phosphoethanolamine (n-C14:0) + H+ + Tetradecanoate (n-C14:0)  (periplasm)

138. Phospholipase A1 (phosphatidylethanolamine, n-C14:1) (periplasm)
   H2O + Phosphatidylethanolamine (ditetradec-7-enoyl, n-C14:1) → 2-Acyl-sn-glycero-3-phosphoethanolamine (n-C14:1) + H+ + Tetradecenoate (n-C14:1)  (periplasm)

139. Phospholipase A1 (phosphatidylethanolamine, n-C16:1) (periplasm)
   H2O + Phosphatidylethanolamine (dihexadec-9enoyl, n-C16:1) → 2-Acyl-sn-glycero-3-phosphoethanolamine (n-C16:1) + H+ + Hexadecenoate (n-C16:1)  (periplasm)

140. Phospholipase A1 (phosphatidylethanolamine, n-C18:1) (periplasm)
   H2O + Phosphatidylethanolamine (dioctadec-11-enoyl, n-C18:1) → 2-Acyl-sn-glycero-3-phosphoethanolamine (n-C18:1) + H+ + Octadecenoate (n-C18:1)  (periplasm)

141. Phospholipase A2 (phosphatidylethanolamine, n-C16:0) (periplasm)
   H2O + Phosphatidylethanolamine (dihexadecanoyl, n-C16:0) → 1-Acyl-sn-glycero-3-phosphoethanolamine (n-C16:0) + H+ + Hexadecanoate (n-C16:0)  (periplasm)

142. Lysophospholipase L1 (2-acylglycerophosphoethanolamine, n-C16:0) (periplasm)
   1-Acyl-sn-glycero-3-phosphoethanolamine (n-C16:0) + H2O → Sn-Glycero-3-phosphoethanolamine + H+ + Hexadecanoate (n-C16:0)  (periplasm)
   Genes: WP_035830900.1

143. Phospholipase A2 (phosphatidylethanolamine, n-C18:0) (periplasm)
   H2O + Phosphatidylethanolamine (dioctadecanoyl, n-C18:0) → 1-Acyl-sn-glycero-3-phosphoethanolamine (n-C18:0) + H+ + Octadecanoate (n-C18:0)  (periplasm)

144. Lysophospholipase L1 (2-acylglycerophosphoethanolamine, n-C18:0) (periplasm)
   1-Acyl-sn-glycero-3-phosphoethanolamine (n-C18:0) + H2O → Sn-Glycero-3-phosphoethanolamine + H+ + Octadecanoate (n-C18:0)  (periplasm)
   Genes: WP_035830900.1